Chromatin organisation > nucleosome remodeling > other chromatin remodeling activities > Rad54-like group
Tripterygium wilfordii, MapMan bin assignment (PLAZA 5.0)

Identifier: 12.4.8.1
Parent bin: Chromatin organisation > nucleosome remodeling > other chromatin remodeling activities
Child terms with annotated genes: Chromatin organisation > nucleosome remodeling > other chromatin remodeling activities > Rad54-like group > chromatin remodeling factor (RAD54) (1); Chromatin organisation > nucleosome remodeling > other chromatin remodeling activities > Rad54-like group > chromatin remodeling factor (ATRX) (1)

Chromatin organisation > nucleosome remodeling > other chromatin remodeling activities > Rad54-like group > chromatin remodeling factor (RAD54) (1):
TWI31G1026

Chromatin organisation > nucleosome remodeling > other chromatin remodeling activities > Rad54-like group > chromatin remodeling factor (ATRX) (1):
TWI60G0140
